One subsystem of KBase model GCF_000316685.1, a genome-scale metabolic model of Synechococcus sp. PCC 6312: 17 reactions and 21 genes.
The model file names no subsystems; reactions are grouped by the subsystem or pathway that their identifiers have in BiGG, VMH, KEGG or MetaCyc, so a group may be only a fragment of its pathway.

- ATP + Pyruvate <=> ADP + Phosphoenolpyruvate + H+ in the cytosol. ATP:pyruvate 2-O-phosphotransferase (EC 2.7.1.40), encoded by SYN6312_RS10105. KEGG R00200.
- 2-Phospho-D-glycerate <=> H2O + Phosphoenolpyruvate in the cytosol. 2-phospho-D-glycerate hydro-lyase (phosphoenolpyruvate-forming) (EC 4.2.1.11), encoded by SYN6312_RS11520. KEGG R00658.
- ADPglucose + glycogen(n-1) <=> ADP + Glycogen in the cytosol. glycogen synthase (ADPGlc) (EC 2.4.1.21), encoded by SYN6312_RS05825.
- 2-Phospho-D-glycerate <=> 3-Phosphoglycerate in the cytosol. 2-Phospho-D-glycerate 2,3-phosphomutase (EC 5.4.2.1, 5.4.2.11, 5.4.2.12), encoded by SYN6312_RS07670 or SYN6312_RS17225. KEGG R01518.
- ATP + 3-Phosphoglycerate <=> ADP + 1,3-Bisphospho-D-glycerate in the cytosol. ATP:3-phospho-D-glycerate 1-phosphotransferase (EC 2.7.2.3), encoded by SYN6312_RS10335. KEGG R01512.
- NAD + Phosphate + Glyceraldehyde3-phosphate <=> NADH + H+ + 1,3-Bisphospho-D-glycerate in the cytosol. D-Glyceraldehyde-3-phosphate:NAD+ oxidoreductase(phosphorylating) (EC 1.2.1.12, 1.2.1.59), encoded by SYN6312_RS11715 and SYN6312_RS10120. KEGG R01061.
- NADPH + H+ + 1,3-Bisphospho-D-glycerate => NADP + Phosphate + Glyceraldehyde3-phosphate in the cytosol. D-Glyceraldehyde-3-phosphate:NADP+ oxidoreductase(phosphorylating) (EC 1.2.1.13, 1.2.1.59), encoded by SYN6312_RS14965. KEGG R01063.
- Glyceraldehyde3-phosphate <=> Glycerone-phosphate in the cytosol. D-glyceraldehyde-3-phosphate aldose-ketose-isomerase (EC 5.3.1.1), encoded by SYN6312_RS11640. KEGG R01015.
- NAD + Ethanol <=> NADH + H+ + Acetaldehyde in the cytosol. Ethanol:NAD+ oxidoreductase (EC 1.1.1.1, 1.1.1.71), encoded by SYN6312_RS09715. KEGG R00754.
- H2O + NAD + Acetaldehyde => NADH + Acetate + 2 H+ in the cytosol. Acetaldehyde:NAD+ oxidoreductase (EC 1.2.1.3, 1.2.1.5), encoded by SYN6312_RS01095. KEGG R00710.
- ATP + CoA + Acetate <=> PPi + AMP + Acetyl-CoA + H+ in the cytosol. Acetate:CoA ligase (AMP-forming) (EC 6.2.1.1), encoded by SYN6312_RS11770 and SYN6312_RS11785. KEGG R00235.
- Acetyl-CoA + Dihydrolipoamide <=> CoA + S-Acetyldihydrolipoamide in the cytosol. acetyl-CoA:enzyme N6-(dihydrolipoyl)lysine S-acetyltransferase (EC 2.3.1.12), encoded by SYN6312_RS11245. KEGG R02569.
- Lipoamide + 2-Hydroxyethyl-ThPP <=> TPP + S-Acetyldihydrolipoamide in the cytosol. 2-(alpha-Hydroxyethyl)thiamine diphosphate:lipoamide (EC 1.2.4.1), encoded by SYN6312_RS00595 and SYN6312_RS07090. KEGG R03270.
- Pyruvate + TPP + H+ => CO2 + 2-Hydroxyethyl-ThPP in the cytosol. pyruvate:thiamin diphosphate acetaldehydetransferase (decarboxylating) (EC 1.2.4.1, 2.2.1.6, 4.1.1.1), encoded by (SYN6312_RS00785 and SYN6312_RS15405) or (SYN6312_RS00595 and SYN6312_RS07090). KEGG R00014.
- Glucose-1-phosphate <=> D-glucose-6-phosphate in the cytosol. alpha-D-Glucose 1-phosphate 1,6-phosphomutase (EC 5.4.2.2, 5.4.2.5), encoded by SYN6312_RS10705. KEGG R08639.
- D-glucose-6-phosphate <=> beta-D-Glucose 6-phosphate in the cytosol. alpha-D-Glucose 6-phosphate ketol-isomerase (EC 5.1.3.15, 5.3.1.9), encoded by SYN6312_RS00885. KEGG R02739.
- beta-D-Glucose 6-phosphate <=> D-fructose-6-phosphate in the cytosol. beta-D-Glucose 6-phosphate ketol-isomerase (EC 5.3.1.9), encoded by SYN6312_RS00885. KEGG R03321.

Subsystem: Glycolysis / Gluconeogenesis